MapMan bin: Protein biosynthesis > organelle machinery > translation elongation > elongation factor (EF-Tu)
Species: Prasinoderma coloniale
Database: MapMan bin assignment (PLAZA 5.0)
Identifier: 17.7.4.1
Parent bin: Protein biosynthesis > organelle machinery > translation elongation

Genes assigned to this bin (1):
- PRCOL_00002862
